Organism: Mus musculus (translated from human by orthology)

Regulation collected from pathway and interaction resources:
Signalling regulators without a cited paper, each activates [this gene product]: Gsk3b [Wang]
Foxa1 (Hepatocyte nuclear factor 3-alpha) regulates transcription of [this gene product] [PAZAR, ReMap, DoRothEA confidence B; PMID 21572391]

Target: Sema3a
Identifier: O08665
Protein name: Semaphorin-3A